Cationic antimicrobial peptide (CAMP) resistance - Acetobacter tropicalis
KEGG pathway ato01503
Organism: Acetobacter tropicalis (Prokaryotes > Bacteria > Alphaproteobacteria > Acetobacter)
Projected from a reference pathway through KEGG orthologs, so not all of it need apply to this organism.
Class: Human Diseases > Drug resistance: antimicrobial

Interactions and regulation (reference wiring, genes placed by orthology)
CIW82_04640 [acrA] group (CIW82_04640 [acrA], CIW82_11265 [acrA], CIW82_15420 [acrA], CIW82_17665 [acrA]) binds CIW82_04635 [acrB]/CIW82_11260 [acrB]/CIW82_17660 [acrB].
The complex of CIW82_04640 [acrA] group + CIW82_04635 [acrB]/CIW82_11260 [acrB]/CIW82_17660 [acrB] binds CIW82_02750 [tolC]/CIW82_13110 [tolC]/CIW82_18870 [tolC].
CIW82_17090 [lpxA] activates KDO2-lipid A.

Genes
CIW82_08665: N-acetylmuramoyl-L-alanine amidase [K01448; EC 3.5.1.28]
CIW82_03455: endopeptidase [K04771; EC 3.4.21.107]
CIW82_05990: serine protease [K04771; EC 3.4.21.107]
CIW82_10410: endopeptidase [K04771; EC 3.4.21.107]
CIW82_04640: efflux RND transporter periplasmic adaptor subunit [K03585]
CIW82_11265: efflux RND transporter periplasmic adaptor subunit [K03585]
CIW82_15420: efflux RND transporter periplasmic adaptor subunit [K03585]
CIW82_17665: efflux RND transporter periplasmic adaptor subunit [K03585]
CIW82_04635: hydrophobe/amphiphile efflux-1 family RND transporter [K18138]
CIW82_11260: AcrB/AcrD/AcrF family protein [K18138]
CIW82_17660: AcrB/AcrD/AcrF family protein [K18138]
CIW82_02750: TolC family protein [K12340]
CIW82_13110: secretion protein [K12340]
CIW82_18870: hypothetical protein [K12340]
CIW82_17090: acyl-ACP--UDP-N-acetylglucosamine O-acyltransferase [K00677; EC 2.3.1.129]
